DNA replication in Burkholderia thailandensis E264

Class: Genetic information processing. Proteins placed by automatic annotation (unreviewed entries).

Member: ribonucleoside-diphosphate reductase (EC 1.17.4.1). Genes: BTH_I1154 (Q2SZE8), BTH_I1153 (Q2SZE9)
  a 2'-deoxyribonucleoside 5'-diphosphate + [thioredoxin]-disulfide + H2O = a ribonucleoside 5'-diphosphate + [thioredoxin]-dithiol [RHEA:23252]
